A KEGG organism pathway
Organism: Thalassospira sp. GO-4 (Prokaryotes > Bacteria > Alphaproteobacteria > Thalassospira)
Projected from a reference pathway through KEGG orthologs, so not all of it need apply to this organism.

## Genes
- M9H61_14930: long-chain fatty acid--CoA ligase [K01897; EC 6.2.1.3]
- M9H61_17060: long-chain fatty acid--CoA ligase [K01897; EC 6.2.1.3]
- M9H61_20070: AMP-dependent synthetase/ligase [K01897; EC 6.2.1.3]
- nudC (M9H61_12675): (GenBank) NAD(+) diphosphatase [K03426; EC 3.6.1.22]
- M9H61_01340: malonyl-CoA decarboxylase [K01578; EC 4.1.1.9]
- M9H61_05075: malonyl-CoA decarboxylase [K01578; EC 4.1.1.9]
- M9H61_08610: NADP-dependent isocitrate dehydrogenase [K00031; EC 1.1.1.42]
- M9H61_06610: hydroxymethylglutaryl-CoA lyase [K01640; EC 4.1.3.4]
- M9H61_15040: superoxide dismutase [K04564; EC 1.15.1.1]

The pathway described above: Peroxisome - Thalassospira sp. GO-4
KEGG pathway thgo04146
Class: Cellular Processes > Transport and catabolism

Peroxisomes are essential organelles that play a key role in redox signalling and lipid homeostasis. They contribute to many crucial metabolic processes such as fatty acid oxidation, biosynthesis of ether lipids and free radical detoxification. The biogenesis of peroxisomes starts with the early peroxins PEX3, PEX16 and PEX19 and proceeds via several steps. The import of membrane proteins into peroxisomes needs PEX19 for recognition, targeting and insertion via docking at PEX3. Matrix proteins in the cytosol are recognized by peroxisomal targeting signals (PTS) and transported to the docking complex at the peroxisomal membrane. Peroxisomes' deficiencies lead to severe and often fatal inherited peroxisomal disorders (PD). PDs are usually classified in two groups. The first group is disorders of peroxisome biogenesis which include Zellweger syndrome, and the second group is single peroxisomal enzyme deficiencies.
